Organism: Nonlabens tegetincola. Proteins placed by automatic annotation (unreviewed entries).

Other members. Genes: JCM19294_2547 (A0A090PYA7)

Pathway: UDP-alpha-D-xylose biosynthesis (nucleotide-sugar biosynthesis) in Nonlabens tegetincola.
